L-proline biosynthesis in Rhinopithecus roxellana

Class: Amino-acid biosynthesis. Proteins placed by automatic annotation (unreviewed entries).

Sub-pathway: L-glutamate 5-semialdehyde from L-glutamate
Step 2 of 2: glutamate-5-semialdehyde dehydrogenase (EC 1.2.1.41); glutamate 5-kinase (EC 2.7.2.11). Genes: ALDH18A1 (A0A2K6QH93)
  L-glutamate 5-semialdehyde + phosphate + NADP(+) = L-glutamyl 5-phosphate + NADPH + H(+) [RHEA:19541]
  L-glutamate + ATP = L-glutamyl 5-phosphate + ADP [RHEA:14877]

Sub-pathway: L-glutamate 5-semialdehyde from L-ornithine
Step 1 of 1: ornithine aminotransferase (EC 2.6.1.13). Genes: OAT (A0A2K6PG54)
  a 2-oxocarboxylate + L-ornithine = L-glutamate 5-semialdehyde + an L-alpha-amino acid [RHEA:13877]
  L-ornithine + 2-oxoglutarate = L-glutamate 5-semialdehyde + L-glutamate [RHEA:25160]

Sub-pathway: L-proline from L-glutamate 5-semialdehyde
Step 1 of 1: pyrroline-5-carboxylate reductase (EC 1.5.1.2). Genes: PYCR3 (A0A2K6PWA0), ENSRROG00000040907.1 (A0A2K6R113), PYCR2 (A0A2K6RNL1)
  L-proline + NAD(+) = (S)-1-pyrroline-5-carboxylate + NADH + 2 H(+) [RHEA:14105]
  L-proline + NADP(+) = (S)-1-pyrroline-5-carboxylate + NADPH + 2 H(+) [RHEA:14109]
Step 1 of 1: pyrroline-5-carboxylate reductase (EC 1.5.1.2). Genes: PYCR1 (A0A2K6Q3R5), ENSRROG00000040907.1 (A0A2K6R132), PYCR2 (A0A2K6RNK9)
  L-proline + NADP(+) = (S)-1-pyrroline-5-carboxylate + NADPH + 2 H(+) [RHEA:14109]
  L-proline + NAD(+) = (S)-1-pyrroline-5-carboxylate + NADH + 2 H(+) [RHEA:14105]

Not placed at a step:
Other members. Genes: PYCR1 (A0A2K6Q3S2)
